L-histidine degradation into L-glutamate in Cytobacillus dafuensis

Class: Amino-acid degradation. Proteins placed by automatic annotation (unreviewed entries).

Sub-pathway: N-formimidoyl-L-glutamate from L-histidine
Step 1 of 3: histidine ammonia-lyase (EC 4.3.1.3). Genes: hutH (FSZ17_05405, A0A5B8Z593)
  L-histidine = trans-urocanate + NH4(+) [RHEA:21232]
Step 2 of 3: urocanate hydratase (EC 4.2.1.49). Genes: hutU (FSZ17_02820, A0A5B8YZZ3)
  4-imidazolone-5-propanoate = trans-urocanate + H2O [RHEA:13101]
Step 3 of 3: imidazolonepropionase (EC 3.5.2.7). Genes: hutI (FSZ17_02825, A0A5B8Z223)
  4-imidazolone-5-propanoate + H2O = N-formimidoyl-L-glutamate [RHEA:23660]
